A KEGG organism pathway
Organism: Yersinia massiliensis (Prokaryotes > Bacteria > Enterobacteria > Yersinia)
Derived from the reference map by orthology, which does not show that the pathway is active here.

[Reaction sequence 1 (genes listed for only part of it)]
(1) L-Methionine => S-Adenosyl-L-methionine. Orthophosphate + Diphosphate + S-Adenosyl-L-methionine <=> ATP + L-Methionine + H2O (R00177, EC 2.5.1.6). Catalysed by S-adenosylmethionine synthetase: metK (DA391_04275).
(2) S-Adenosyl-L-methionine => S-Adenosylmethioninamine. S-Adenosyl-L-methionine + H+ <=> S-Adenosylmethioninamine + CO2 (R00178, EC 4.1.1.50). Catalysed by S-adenosylmethionine decarboxylase: DA391_18490.
(3) S-Adenosylmethioninamine => 5'-Methylthioadenosine. S-Adenosylmethioninamine + Putrescine <=> 5'-Methylthioadenosine + Spermidine (R01920, EC 2.5.1.16). Catalysed by spermidine synthase: DA391_18485.
(4) 5'-Methylthioadenosine => 5-Methylthio-D-ribose. 5'-Methylthioadenosine + H2O <=> Adenine + 5-Methylthio-D-ribose (R01401, EC 3.2.2.9). Catalysed by adenosylhomocysteine nucleosidase: DA391_18330.
(5) 5-Methylthio-D-ribose => S-Methyl-5-thio-D-ribose 1-phosphate. ATP + 5-Methylthio-D-ribose <=> ADP + S-Methyl-5-thio-D-ribose 1-phosphate (R04143, EC 2.7.1.100). Catalysed by 5-methylthioribose kinase: DA391_17325.
* Alternative to steps 4-5: 5'-Methylthioadenosine => S-Methyl-5-thio-D-ribose 1-phosphate. 5'-Methylthioadenosine + Orthophosphate <=> Adenine + S-Methyl-5-thio-D-ribose 1-phosphate (R01402, EC 2.4.2.28). Catalysed by purine-nucleoside/S-methyl-5'-thioadenosine phosphorylase / adenosine deaminase: DA391_17460.
(6) S-Methyl-5-thio-D-ribose 1-phosphate <=> S-Methyl-5-thio-D-ribulose 1-phosphate (R04420, EC 5.3.1.23). Catalysed by methylthioribose-1-phosphate isomerase: mtnA (DA391_17330).
(7) S-Methyl-5-thio-D-ribulose 1-phosphate => 2,3-Diketo-5-methylthiopentyl-1-phosphate. S-Methyl-5-thio-D-ribulose 1-phosphate <=> 2,3-Diketo-5-methylthiopentyl-1-phosphate + H2O (R07392, EC 4.2.1.109). Catalysed by methylthioribulose-1-phosphate dehydratase: DA391_17345.
(8) 2,3-Diketo-5-methylthiopentyl-1-phosphate => 2-Hydroxy-3-keto-5-methylthiopentenyl-1-phosphate. Reaction R07393. No gene is listed for this step.
(9) 2-Hydroxy-3-keto-5-methylthiopentenyl-1-phosphate => 1,2-Dihydroxy-5-(methylthio)pent-1-en-3-one. Reaction R07394. No gene is listed for this step.
* Alternative to steps 8-9: 2,3-Diketo-5-methylthiopentyl-1-phosphate => 1,2-Dihydroxy-5-(methylthio)pent-1-en-3-one. 2,3-Diketo-5-methylthiopentyl-1-phosphate + H2O <=> 1,2-Dihydroxy-5-(methylthio)pent-1-en-3-one + Orthophosphate (R07395, EC 3.1.3.77). Catalysed by enolase-phosphatase E1: mtnC (DA391_17340).
(10) 1,2-Dihydroxy-5-(methylthio)pent-1-en-3-one => 4-Methylthio-2-oxobutanoic acid. 1,2-Dihydroxy-5-(methylthio)pent-1-en-3-one + Oxygen <=> 4-Methylthio-2-oxobutanoic acid + Formate (R07364, EC 1.13.11.54). Catalysed by 1,2-dihydroxy-3-keto-5-methylthiopentene dioxygenase: DA391_17335.
(11) 4-Methylthio-2-oxobutanoic acid => L-Methionine. 4-Methylthio-2-oxobutanoic acid + L-Glutamate <=> L-Methionine + 2-Oxoglutarate (R07396, EC 2.6.1.57). Catalysed by aromatic-amino-acid transaminase: DA391_01620.

[Reaction sequence 2 (genes listed for only part of it)]
(1) L-Aspartate => 4-Phospho-L-aspartate. ATP + L-Aspartate <=> ADP + 4-Phospho-L-aspartate (R00480, EC 2.7.2.4). Catalysed by aspartate kinase: DA391_01505; bifunctional aspartokinase / homoserine dehydrogenase 1: DA391_19050; bifunctional aspartokinase / homoserine dehydrogenase 2: metL (DA391_22375).
(2) 4-Phospho-L-aspartate => L-Aspartate 4-semialdehyde. L-Aspartate 4-semialdehyde + Orthophosphate + NADP+ <=> 4-Phospho-L-aspartate + NADPH + H+ (R02291, EC 1.2.1.11). Catalysed by aspartate-semialdehyde dehydrogenase: asd (DA391_00680).
(3) L-Aspartate 4-semialdehyde <=> L-Homoserine. L-Homoserine + NAD+ <=> L-Aspartate 4-semialdehyde + NADH + H+ (R01773, EC 1.1.1.3). Catalysed by bifunctional aspartokinase / homoserine dehydrogenase 1: DA391_19050; bifunctional aspartokinase / homoserine dehydrogenase 2: metL. Alternatively: L-Homoserine + NADP+ <=> L-Aspartate 4-semialdehyde + NADPH + H+ (R01775, EC 1.1.1.3). Catalysed by bifunctional aspartokinase / homoserine dehydrogenase 1: DA391_19050; bifunctional aspartokinase / homoserine dehydrogenase 2: metL.
(4) L-Homoserine <=> O-Succinyl-L-homoserine. Succinyl-CoA + L-Homoserine <=> CoA + O-Succinyl-L-homoserine (R01777, EC 2.3.1.46). Catalysed by homoserine O-succinyltransferase/O-acetyltransferase: DA391_01470.
(5) O-Succinyl-L-homoserine => L-Cystathionine. O-Succinyl-L-homoserine + L-Cysteine <=> L-Cystathionine + Succinate (R03260, EC 2.5.1.48). Catalysed by cystathionine gamma-synthase: DA391_22370.
(6) From the product of step 3: L-Homoserine => O-Phospho-L-homoserine. ATP + L-Homoserine <=> ADP + O-Phospho-L-homoserine (R01771, EC 2.7.1.39). Catalysed by homoserine kinase: DA391_19045.
(7) O-Phospho-L-homoserine => L-Cystathionine. Reaction R13363. No gene is listed for this step.
(8) L-Cystathionine => L-Homocysteine. L-Cystathionine + H2O <=> L-Homocysteine + Ammonia + Pyruvate (R01286, EC 4.4.1.13). Catalysed by cysteine-S-conjugate beta-lyase: DA391_02905, metC (DA391_04060); cysteine-S-conjugate beta-lyase: DA391_11170.
(9) L-Homocysteine => L-Methionine. 5-Methyltetrahydrofolate + L-Homocysteine <=> Tetrahydrofolate + L-Methionine (R00946, EC 2.1.1.13). Catalysed by 5-methyltetrahydrofolate--homocysteine methyltransferase: DA391_01495. Alternatively: 5-Methyltetrahydropteroyltri-L-glutamate + L-Homocysteine <=> Tetrahydropteroyltri-L-glutamate + L-Methionine (R04405, EC 2.1.1.14). Catalysed by 5-methyltetrahydropteroyltriglutamate--homocysteine methyltransferase: DA391_21600.

[Reaction sequence 3]
(1) L-Serine <=> O-Acetyl-L-serine. L-Serine + Acetyl-CoA <=> O-Acetyl-L-serine + CoA (R00586, EC 2.3.1.30). Catalysed by serine O-acetyltransferase: DA391_22445.
(2) O-Acetyl-L-serine + Hydrogen sulfide => L-Cysteine. O-Acetyl-L-serine + Hydrogen sulfide <=> L-Cysteine + Acetate (R00897, EC 2.5.1.47). Catalysed by cysteine synthase: DA391_16880.

[Reaction sequence 4]
(1) L-Serine + L-Homocysteine => L-Cystathionine. L-Serine + L-Homocysteine <=> L-Cystathionine + H2O (R01290, EC 4.2.1.22). Catalysed by cystathionine beta-synthase: DA391_14720.
(2) L-Cystathionine <=> L-Cysteine. L-Cystathionine + H2O <=> L-Cysteine + Ammonia + 2-Oxobutanoate (R01001, EC 4.4.1.1). Catalysed by cystathionine gamma-lyase: DA391_14725, DA391_18150.

[Reaction sequence 5 (genes listed for only part of it)]
(1) L-Methionine => S-Adenosyl-L-methionine. Reaction R00177 (metK), as in step 1 of reaction sequence 1.
(2) S-Adenosyl-L-methionine => S-Adenosyl-L-homocysteine. Reaction R10404. No gene is listed for this step.
(3) S-Adenosyl-L-homocysteine => S-Ribosyl-L-homocysteine. S-Adenosyl-L-homocysteine + H2O <=> S-Ribosyl-L-homocysteine + Adenine (R00194, EC 3.2.2.9). Catalysed by adenosylhomocysteine nucleosidase: DA391_18330.
(4) S-Ribosyl-L-homocysteine => L-Homocysteine. S-Ribosyl-L-homocysteine <=> (S)-4,5-Dihydroxypentane-2,3-dione + L-Homocysteine (R01291, EC 4.4.1.21). Catalysed by S-ribosylhomocysteine lyase: DA391_17560.
(5) L-Homocysteine => L-Cystathionine. Reaction R10305. No gene is listed for this step.
(6) L-Cystathionine <=> L-Cysteine. Reaction R01001 (DA391_14725, DA391_18150), as in step 2 of reaction sequence 4.

[Further reactions]
* S-Adenosyl-L-methionine => S-Adenosyl-L-homocysteine. S-Adenosyl-L-methionine + DNA cytosine <=> S-Adenosyl-L-homocysteine + 5-Methylcytosine in DNA (R04858, EC 2.1.1.37). Catalysed by DNA (cytosine-5)-methyltransferase 1: DA391_05370, DA391_12520.
* Methanethiol => L-Methionine. O-Acetyl-L-homoserine + Methanethiol <=> L-Methionine + Acetate (R00651, EC 2.5.1.49). Catalysed by O-acetylhomoserine (thiol)-lyase: DA391_09875.
* S-Adenosyl-L-methionine => N-Acyl-L-homoserine lactone + 5'-Methylthioadenosine. Acyl-[acyl-carrier protein] + S-Adenosyl-L-methionine <=> Acyl-carrier protein + 5'-Methylthioadenosine + N-Acyl-L-homoserine lactone (R08940, EC 2.3.1.184). Catalysed by acyl homoserine lactone synthase: DA391_13715, DA391_13770.
* 1,2-Dihydroxy-5-(methylthio)pent-1-en-3-one => 3-(Methylthio)propanoate. 1,2-Dihydroxy-5-(methylthio)pent-1-en-3-one + Oxygen <=> 3-(Methylthio)propanoate + Formate + CO (R07363, EC 1.13.11.53). Catalysed by 1,2-dihydroxy-3-keto-5-methylthiopentene dioxygenase: DA391_17335.
* L-Homoserine => O-Acetyl-L-homoserine. Acetyl-CoA + L-Homoserine <=> CoA + O-Acetyl-L-homoserine (R01776, EC 2.3.1.31). Catalysed by homoserine O-succinyltransferase/O-acetyltransferase: DA391_01470.
* O-Acetyl-L-homoserine => L-Homocysteine. O-Acetyl-L-homoserine + Hydrogen sulfide <=> L-Homocysteine + Acetate (R01287, EC 2.5.1.49). Catalysed by O-acetylhomoserine (thiol)-lyase: DA391_09875.
* O-Acetyl-L-homoserine => L-Homocysteine. O-Acetyl-L-homoserine + Thiosulfate + Thioredoxin + H+ <=> L-Homocysteine + Sulfite + Thioredoxin disulfide + Acetate (R02026). Catalysed by cystathionine gamma-synthase: DA391_22370; O-acetylhomoserine (thiol)-lyase: DA391_09875.
* O-Acetyl-L-homoserine => L-Cystathionine. O-Acetyl-L-homoserine + L-Cysteine <=> L-Cystathionine + Acetate (R03217, EC 2.5.1.48). Catalysed by cystathionine gamma-synthase: DA391_22370.
* O-Succinyl-L-homoserine => 2-Oxobutanoate. O-Succinyl-L-homoserine + H2O <=> 2-Oxobutanoate + Succinate + Ammonia (R00999, EC 2.5.1.48). Catalysed by cystathionine gamma-synthase: DA391_22370.
* 2-Oxobutanoate <=> (S)-2-Aminobutanoate. (S)-2-Aminobutanoate + 2-Oxoglutarate <=> 2-Oxobutanoate + L-Glutamate (R10991, EC 2.6.1.42). Catalysed by branched-chain amino acid aminotransferase: DA391_22095.
* (S)-2-Aminobutanoate => gamma-L-Glutamyl-L-2-aminobutyrate. ATP + L-Glutamate + (S)-2-Aminobutanoate <=> ADP + Orthophosphate + gamma-L-Glutamyl-L-2-aminobutyrate (R10993, EC 6.3.2.2). Catalysed by glutamate---cysteine ligase: gshA (DA391_17565).
* gamma-L-Glutamyl-L-2-aminobutyrate => Ophthalmate. ATP + gamma-L-Glutamyl-L-2-aminobutyrate + Glycine <=> ADP + Orthophosphate + Ophthalmate (R10994, EC 6.3.2.3). Catalysed by glutathione synthase: DA391_04240.
* O-Succinyl-L-homoserine => L-Homocysteine. O-Succinyl-L-homoserine + Hydrogen sulfide <=> L-Homocysteine + Succinate (R01288, EC 2.5.1.48). Catalysed by cystathionine gamma-synthase: DA391_22370.
* L-Cysteine <=> Pyruvate. L-Cysteine + H2O <=> Hydrogen sulfide + Pyruvate + Ammonia (R00782, EC 4.4.1.1, 4.4.1.13). Catalysed by cystathionine gamma-lyase: DA391_14725, DA391_18150; cysteine-S-conjugate beta-lyase: DA391_02905, metC; cysteine-S-conjugate beta-lyase: DA391_11170.
* 3-Sulfino-L-alanine => 3-Sulfinylpyruvate. 3-Sulfino-L-alanine + 2-Oxoglutarate <=> 3-Sulfinylpyruvate + L-Glutamate (R02619, EC 2.6.1.1). Catalysed by aspartate aminotransferase: DA391_14300.
* Mercaptopyruvate => Pyruvate. Mercaptopyruvate + Thioredoxin <=> Hydrogen sulfide + Pyruvate + Thioredoxin disulfide (R03105, EC 2.8.1.2). Catalysed by thiosulfate/3-mercaptopyruvate sulfurtransferase: DA391_06280, DA391_07430.
* L-Cysteine <=> Mercaptopyruvate. L-Cysteine + 2-Oxoglutarate <=> Mercaptopyruvate + Glutamate (R00896, EC 2.6.1.1). Catalysed by aspartate aminotransferase: DA391_14300.
* L-Cysteate <=> 3-Sulfopyruvate. L-Cysteate + 2-Oxoglutarate <=> 3-Sulfopyruvate + L-Glutamate (R02433, EC 2.6.1.1). Catalysed by aspartate aminotransferase: DA391_14300.
* L-Cysteine <=> D-Cysteine (R00903, EC 5.1.1.10). Catalysed by amino-acid racemase: DA391_07030.
* D-Cysteine => Pyruvate. D-Cysteine + H2O <=> Hydrogen sulfide + Ammonia + Pyruvate (R01874, EC 4.4.1.15). Catalysed by D-cysteine desulfhydrase: DA391_09380.
* L-Cystine => Thiocysteine. L-Cystine + H2O <=> Pyruvate + Ammonia + Thiocysteine (R02408, EC 4.4.1.1, 4.4.1.13). Catalysed by cystathionine gamma-lyase: DA391_14725, DA391_18150; cysteine-S-conjugate beta-lyase: DA391_02905, metC; cysteine-S-conjugate beta-lyase: DA391_11170.
* L-Serine => Dehydroalanine. L-Serine <=> Dehydroalanine + H2O (R00590, EC 4.3.1.17). Catalysed by L-serine dehydratase: DA391_10090, DA391_14710.
* O-Phospho-L-serine <=> 3-Phosphonooxypyruvate. O-Phospho-L-serine + 2-Oxoglutarate <=> 3-Phosphonooxypyruvate + L-Glutamate (R04173, EC 2.6.1.52). Catalysed by phosphoserine aminotransferase: DA391_14415.
* 3-Phosphonooxypyruvate <=> 3-Phospho-D-glycerate. 3-Phospho-D-glycerate + NAD+ <=> 3-Phosphonooxypyruvate + NADH + H+ (R01513, EC 1.1.1.95). Catalysed by D-3-phosphoglycerate dehydrogenase / 2-oxoglutarate reductase: DA391_04345.
* O-Phospho-L-serine => L-Cysteine. O-Phospho-L-serine + Hydrogen sulfide <=> L-Cysteine + Orthophosphate (R07274, EC 2.5.1.47). Catalysed by cysteine synthase: DA391_16880.
* O-Acetyl-L-serine => S-Sulfo-L-cysteine. O-Acetyl-L-serine + Thiosulfate <=> S-Sulfo-L-cysteine + Acetate (R03132, EC 2.5.1.144). Catalysed by S-sulfo-L-cysteine synthase (O-acetyl-L-serine-dependent): cysM (DA391_06360).
* L-Methionine S-oxide => L-Methionine. L-Methionine + Thioredoxin disulfide + H2O <=> L-Methionine S-oxide + Thioredoxin (R02025, EC 1.8.4.14). Catalysed by L-methionine (R)-S-oxide reductase: DA391_10295.
* (2R)-3-Sulfolactate <=> 3-Sulfopyruvate. (2R)-3-Sulfolactate + NAD+ <=> 3-Sulfopyruvate + NADH + H+ (R07136, EC 1.1.1.37). Catalysed by malate dehydrogenase: DA391_19935.

[Other genes on the map]
* cysK (DA391_06445): cysteine synthase

This pathway is Cysteine and methionine metabolism - Yersinia massiliensis.
KEGG pathway yma00270
Class: Metabolism > Amino acid metabolism

[Modules complete in this genome]
* Cysteine biosynthesis, serine => cysteine (M00021)
* Methionine salvage pathway (M00034)
* Cysteine biosynthesis, homocysteine + serine => cysteine (M00338)
* Methionine biosynthesis, aspartate => homoserine => methionine (M00017)
